Other glycan degradation - Actinomyces respiraculi
KEGG pathway arep00511
Organism: Actinomyces respiraculi (Prokaryotes > Bacteria > Actinomycetota > Actinomyces)
The steps and any description are KEGG's general ones. This genome's genes are matched to them by orthology.
Class: Metabolism > Glycan biosynthesis and metabolism

[Genes]
  ID810_08620: exo-alpha-sialidase [K01186; EC 3.2.1.18]
  ID810_08925: exo-alpha-sialidase [K01186; EC 3.2.1.18]
  ID810_09935: DUF4981 domain-containing protein [K01190; EC 3.2.1.23]
  ID810_05125: glycoside hydrolase family 2 [K12111; EC 3.2.1.23]
  ID810_05130: hypothetical protein [K12112]
  ID810_07505: family 20 glycosylhydrolase [K12373; EC 3.2.1.52]
  ID810_09485: beta-N-acetylhexosaminidase [K12373; EC 3.2.1.52]
  ID810_11945: family 20 glycosylhydrolase [K12373; EC 3.2.1.52]
  ID810_00450: alpha-mannosidase [K01191; EC 3.2.1.24]
  ID810_00480: alpha-mannosidase [K01191; EC 3.2.1.24]
  ID810_03105: alpha-mannosidase [K01191; EC 3.2.1.24]
  ID810_07855: alpha-L-fucosidase [K01206; EC 3.2.1.51]
  ID810_12055: beta-glycosidase [K01201; EC 3.2.1.45]
